Organism: Paenibacillus paeoniae. Proteins placed by automatic annotation (unreviewed entries).

Sub-pathway: S-adenosyl-L-methionine from L-methionine
Step 1 of 1: methionine adenosyltransferase (EC 2.5.1.6). Genes: metK (DX130_23910, A0A371P104)
  L-methionine + ATP + H2O = S-adenosyl-L-methionine + phosphate + diphosphate [RHEA:21080]

Pathway: S-adenosyl-L-methionine biosynthesis (amino-acid biosynthesis) in Paenibacillus paeoniae.
